# Protein modification > glycosylation > N-linked glycosylation > complex N-glycan maturation > class-I alpha-mannosidase I

Organism: Beta vulgaris subsp. vulgaris
Source: MapMan bin assignment (MapMan store resource 534)

Genes assigned to this bin (1):
- bv7_177650_uhzs

Identifier: 18.1.1.6.3
Parent bin: Protein modification > glycosylation > N-linked glycosylation > complex N-glycan maturation
